L-tryptophan biosynthesis in Staphylococcus piscifermentans

Class: Amino-acid biosynthesis. Proteins placed by automatic annotation (unreviewed entries).

Sub-pathway: L-tryptophan from chorismate
Step 2 of 5: anthranilate phosphoribosyltransferase (EC 2.4.2.18). Genes: trpD (SPI02_01030, A0A239U5P0)
  N-(5-phospho-beta-D-ribosyl)anthranilate + diphosphate = 5-phospho-alpha-D-ribose 1-diphosphate + anthranilate [RHEA:11768]
Step 3 of 5: phosphoribosylanthranilate isomerase (EC 5.3.1.24). Genes: trpF (SPI02_01010, A0A239U447)
  N-(5-phospho-beta-D-ribosyl)anthranilate = 1-(2-carboxyphenylamino)-1-deoxy-D-ribulose 5-phosphate [RHEA:21540]
Step 4 of 5: indole-3-glycerol-phosphate synthase (EC 4.1.1.48). Genes: trpC (SPI02_01020, A0A239U4F5)
  1-(2-carboxyphenylamino)-1-deoxy-D-ribulose 5-phosphate + H(+) = (1S,2R)-1-C-(indol-3-yl)glycerol 3-phosphate + CO2 + H2O [RHEA:23476]
Step 5 of 5: tryptophan synthase (EC 4.2.1.20). Genes: trpB (SPI02_01000, A0A239U430), trpA (SPI02_00990, A0A239U6K0)
  (1S,2R)-1-C-(indol-3-yl)glycerol 3-phosphate + L-serine = D-glyceraldehyde 3-phosphate + L-tryptophan + H2O [RHEA:10532]
